# Arginine and proline metabolism - Prosopis cineraria
KEGG pathway pcin00330
Organism: Prosopis cineraria (Eukaryotes > Plants > Eudicots > Pea family)
Genes are placed on KEGG's reference pathway by orthology. The organism may not use every step.
Class: Metabolism > Amino acid metabolism

Proline metabolism (module M00972, complete in this genome)
Step 1: L-Ornithine <=> L-Glutamate 5-semialdehyde. L-Ornithine + 2-Oxoglutarate <=> L-Glutamate 5-semialdehyde + L-Glutamate (R00667, EC 2.6.1.13). Catalysed by ornithine--oxo-acid transaminase: 129306261.
Step 2: L-Glutamate 5-semialdehyde <=> (S)-1-Pyrroline-5-carboxylate. L-Glutamate 5-semialdehyde <=> (S)-1-Pyrroline-5-carboxylate + H2O (R03314). Non-enzymatic.
Step 3: (S)-1-Pyrroline-5-carboxylate <=> L-Proline. L-Proline + NAD+ <=> (S)-1-Pyrroline-5-carboxylate + NADH + H+ (R01248, EC 1.5.1.2). Catalysed by pyrroline-5-carboxylate reductase: 129321814. Alternatively: L-Proline + NADP+ <=> (S)-1-Pyrroline-5-carboxylate + NADPH + H+ (R01251, EC 1.5.1.2). Catalysed by pyrroline-5-carboxylate reductase: 129321814.
Step 4: L-Proline => (S)-1-Pyrroline-5-carboxylate. L-Proline + Quinone <=> (S)-1-Pyrroline-5-carboxylate + Hydroquinone (R01253, EC 1.5.5.2). Catalysed by proline dehydrogenase: 129305318, 129295134.

Proline biosynthesis, glutamate => proline (module M00015, complete in this genome)
Step 1: L-Glutamate => L-Glutamyl 5-phosphate. ATP + L-Glutamate <=> ADP + L-Glutamyl 5-phosphate (R00239, EC 2.7.2.11). Catalysed by delta-1-pyrroline-5-carboxylate synthetase: 129287802, 129302913.
Step 2: L-Glutamyl 5-phosphate => L-Glutamate 5-semialdehyde. L-Glutamate 5-semialdehyde + Orthophosphate + NADP+ <=> L-Glutamyl 5-phosphate + NADPH + H+ (R03313, EC 1.2.1.41). Catalysed by delta-1-pyrroline-5-carboxylate synthetase: 129287802, 129302913.
Step 3: L-Glutamate 5-semialdehyde <=> (S)-1-Pyrroline-5-carboxylate. L-Glutamate 5-semialdehyde <=> (S)-1-Pyrroline-5-carboxylate + H2O (R03314). Non-enzymatic.
Step 4: (S)-1-Pyrroline-5-carboxylate <=> L-Proline. Reaction R01251 (129321814), as in step 3 of module M00972.

Polyamine biosynthesis, arginine => agmatine => putrescine => spermidine (module M00133, partly present)
Step 1: L-Arginine => Agmatine. L-Arginine <=> Agmatine + CO2 (R00566, EC 4.1.1.19). Catalysed by arginine decarboxylase: 129292986.
Step 2: Agmatine => Putrescine. Reaction R01157. No gene is listed for this step.
Step 3: New starting compound: S-Adenosyl-L-methionine => S-Adenosylmethioninamine. S-Adenosyl-L-methionine + H+ <=> S-Adenosylmethioninamine + CO2 (R00178, EC 4.1.1.50). Catalysed by S-adenosylmethionine decarboxylase: 129292729, 129292900, 129309251, 129309957, 129322856.
Step 4: S-Adenosylmethioninamine + Putrescine => Spermidine. S-Adenosylmethioninamine + Putrescine <=> 5'-Methylthioadenosine + Spermidine (R01920, EC 2.5.1.16). Catalysed by spermidine synthase: 129309686, 129322307, 129310346, 129303439.

Further reactions
* N4-Acetylaminobutanal => 4-Acetamidobutanoate. N4-Acetylaminobutanal + NAD+ + H2O <=> 4-Acetamidobutanoate + NADH + H+ (R05050, EC 1.2.1.3). Catalysed by aldehyde dehydrogenase (NAD+): 129294340, 129320753, 129309293, 129309318, 129322396, 129311591, 129314260, 129316108; aldehyde dehydrogenase family 7 member A1: 129309109.
* L-Glutamate 5-semialdehyde => L-Glutamate. L-Glutamate 5-semialdehyde + NADP+ + H2O <=> L-Glutamate + NADPH + H+ (R13148, EC 1.2.1.88). Catalysed by 1-pyrroline-5-carboxylate dehydrogenase: 129309272.
* L-Arginine => L-Ornithine. L-Arginine + H2O <=> L-Ornithine + Urea (R00551, EC 3.5.3.1). Catalysed by arginase: 129287791.
* L-Arginine => N(omega)-Hydroxyarginine. L-Arginine + Oxygen + NADPH + H+ <=> N(omega)-Hydroxyarginine + NADP+ + H2O (R00558, EC 1.14.13.39). Catalysed by nitric oxide-associated protein 1, plant: 129316367.
* N(omega)-Hydroxyarginine => Nitric oxide. NADPH + 2 N(omega)-Hydroxyarginine + 2 Oxygen + H+ <=> NADP+ + 2 Nitric oxide + 2 L-Citrulline + 2 H2O (R00111, EC 1.14.13.39). Catalysed by nitric oxide-associated protein 1, plant: 129316367.
* 4-Guanidinobutanamide => 4-Guanidinobutanoate. 4-Guanidinobutanamide + H2O <=> 4-Guanidinobutanoate + Ammonia (R03180, EC 3.5.1.4). Catalysed by amidase: 129304923, 129293054, 129293569, 129293826, 129309237, 129316701.
* Agmatine => N-Carbamoylputrescine. Agmatine + H2O <=> N-Carbamoylputrescine + Ammonia (R01416, EC 3.5.3.12). Catalysed by agmatine deiminase: 129309399.
* N-Carbamoylputrescine => Putrescine. N-Carbamoylputrescine + H2O <=> Putrescine + CO2 + Ammonia (R01152, EC 3.5.1.53). Catalysed by N-carbamoylputrescine amidase: 129314585.
* 4-Aminobutyraldehyde => 4-Aminobutanoate. 4-Aminobutyraldehyde + NADP+ + H2O <=> 4-Aminobutanoate + NADPH + H+ (R01986, EC 1.2.1.3). Catalysed by aldehyde dehydrogenase (NAD+): 129294340, 129320753, 129309293, 129309318, 129322396, 129311591, 129314260, 129316108; aldehyde dehydrogenase family 7 member A1: 129309109.
* 4-Aminobutyraldehyde => 4-Aminobutanoate. 4-Aminobutyraldehyde + NAD+ + H2O <=> 4-Aminobutanoate + NADH + H+ (R02549, EC 1.2.1.3). Catalysed by aldehyde dehydrogenase (NAD+): 129294340, 129320753, 129309293, 129309318, 129322396, 129311591, 129314260, 129316108; aldehyde dehydrogenase family 7 member A1: 129309109.
* Spermidine => 4-Aminobutyraldehyde. Spermidine + Oxygen + H2O <=> 1,3-Diaminopropane + 4-Aminobutyraldehyde + Hydrogen peroxide (R01914, EC 1.5.3.14). Catalysed by polyamine oxidase: 129314316, 129316874.
* Spermine => Spermidine. Spermine + Oxygen + H2O <=> Spermidine + 3-Aminopropanal + Hydrogen peroxide (R09076, EC 1.5.3.16, 1.5.3.17). Catalysed by spermine oxidase: 129320492; polyamine oxidase: 129314316, 129316874; polyamine oxidase: 129296051, 129301525, 129303997, 129317176.
* Spermidine => Putrescine. Spermidine + Oxygen + H2O <=> Putrescine + 3-Aminopropanal + Hydrogen peroxide (R09077, EC 1.5.3.17). Catalysed by polyamine oxidase: 129296051, 129301525, 129303997, 129317176.
* L-Glutamate 5-semialdehyde => L-Glutamate. L-Glutamate 5-semialdehyde + NAD+ + H2O <=> L-Glutamate + NADH + H+ (R00245, EC 1.2.1.88). Catalysed by 1-pyrroline-5-carboxylate dehydrogenase: 129309272.
* (S)-1-Pyrroline-5-carboxylate => L-Glutamate. (S)-1-Pyrroline-5-carboxylate + NAD+ + 2 H2O <=> L-Glutamate + NADH + H+ (R00707, EC 1.2.1.88). Catalysed by 1-pyrroline-5-carboxylate dehydrogenase: 129309272.
* L-Proline => Hydroxyproline. L-Proline + 2-Oxoglutarate + Oxygen <=> Hydroxyproline + Succinate + CO2 (R01252, EC 1.14.11.2). Catalysed by prolyl 4-hydroxylase: 129319604, 129293515, 129293541, 129307736, 129320123, 129321565, 129311094, 129311247, 129311714, 129286785, 129302382, 129315699, 129304111.
* L-1-Pyrroline-3-hydroxy-5-carboxylate => Hydroxyproline. Hydroxyproline + NAD+ <=> L-1-Pyrroline-3-hydroxy-5-carboxylate + NADH + H+ (R03291, EC 1.5.1.2). Catalysed by pyrroline-5-carboxylate reductase: 129321814.
* L-1-Pyrroline-3-hydroxy-5-carboxylate => Hydroxyproline. Hydroxyproline + NADP+ <=> L-1-Pyrroline-3-hydroxy-5-carboxylate + NADPH + H+ (R03293, EC 1.5.1.2). Catalysed by pyrroline-5-carboxylate reductase: 129321814.
* L-4-Hydroxyglutamate semialdehyde => L-erythro-4-Hydroxyglutamate. L-erythro-4-Hydroxyglutamate + NADH + H+ <=> L-4-Hydroxyglutamate semialdehyde + NAD+ + H2O (R05051, EC 1.2.1.88). Catalysed by 1-pyrroline-5-carboxylate dehydrogenase: 129309272.
* L-erythro-4-Hydroxyglutamate => (4R)-4-Hydroxy-2-oxoglutarate. L-erythro-4-Hydroxyglutamate + 2-Oxoglutarate <=> (4R)-4-Hydroxy-2-oxoglutarate + L-Glutamate (R05052, EC 2.6.1.1). Catalysed by aspartate aminotransferase, chloroplastic: 129318201; aspartate aminotransferase, cytoplasmic: 129294138; aspartate aminotransferase, mitochondrial: 129315769, 129290435.
* L-1-Pyrroline-3-hydroxy-5-carboxylate => L-erythro-4-Hydroxyglutamate. L-1-Pyrroline-3-hydroxy-5-carboxylate + NAD+ + 2 H2O <=> L-erythro-4-Hydroxyglutamate + NADH + H+ (R04444, EC 1.2.1.88). Catalysed by 1-pyrroline-5-carboxylate dehydrogenase: 129309272.
* L-1-Pyrroline-3-hydroxy-5-carboxylate => L-erythro-4-Hydroxyglutamate. L-1-Pyrroline-3-hydroxy-5-carboxylate + NADP+ + 2 H2O <=> L-erythro-4-Hydroxyglutamate + NADPH + H+ (R04445, EC 1.2.1.88). Catalysed by 1-pyrroline-5-carboxylate dehydrogenase: 129309272.
* Peptide => L-Proline. Peptide + H2O <=> L-Proline + Peptide (R00135, EC 3.4.11.5). Catalysed by proline iminopeptidase: 129294936.

Modules complete in this genome
* Proline biosynthesis, glutamate => proline (M00015)
* Proline degradation, proline => glutamate (M00970)
* Proline metabolism (M00972)
